1-deoxy-D-xylulose 5-phosphate biosynthesis in Bacteroides caccae CL03T12C61

Class: Metabolic intermediate biosynthesis. Proteins placed by automatic annotation (unreviewed entries).

Sub-pathway: 1-deoxy-D-xylulose 5-phosphate from D-glyceraldehyde 3-phosphate and pyruvate
Step 1 of 1: 1-deoxy-D-xylulose-5-phosphate synthase (EC 2.2.1.7). Genes: dxs (HMPREF1061_00193, I9Q2X4)
  D-glyceraldehyde 3-phosphate + pyruvate + H(+) = 1-deoxy-D-xylulose 5-phosphate + CO2 [RHEA:12605]

Not placed at a step:
Other members. Genes: HMPREF1061_02437 (I8V0L2)
